AGORA2 Coprobacillus sp 29 1: Arginine and proline metabolism
Organism: Coprobacillus sp 29 1
10 reactions and 16 genes.

1. N-acetylornithine carbamoyltransferase, EC 2.1.3.9
   N(2)-acetyl-L-ornithine + Carbamoyl phosphate → N-Acetyl-L-citrulline + phosphate  (cytosol)
   Genes: 469596.3.peg.2093

2. acetylornithine transaminase, EC 2.6.1.11
   N(2)-acetyl-L-ornithine + 2-Oxoglutarate ⇌ 2-acetamido-5-oxopentanoate + L-glutamate  (cytosol)
   Genes: 469596.3.2090_7.peg

3. glutamate 5-kinase, EC 2.7.2.11
   ATP + L-glutamate → ADP + L-Glutamate 5-phosphate  (cytosol)
   Genes: 469596.3.1768.peg

4. ornithine transacetylase, EC 2.3.1.35
   N(2)-acetyl-L-ornithine + L-glutamate ⇌ N-acetyl-L-glutamate(2-) + Ornithine  (cytosol)
   Genes: 469596.3.peg.1646 or 469596.3.peg.2091

5. acetylglutamate kinase, EC 2.7.2.8
   N-acetyl-L-glutamate(2-) + ATP → N-acetyl-L-gamma-glutamyl phosphate(3-) + ADP  (cytosol)
   Genes: 469596.3.2091_19_1.peg

6. L-Erythro-4-Hydroxyglutamate:2-Oxoglutarate Aminotransferase, EC 2.6.1.1
   2-Oxoglutarate + erythro-4-hydroxy-L-glutamate(1-) → 4-hydroxy-2-oxoglutarate(2-) + L-glutamate  (cytosol)
   Genes: 469596.3.peg.1835 or 469596.3.peg.2781 or 469596.3.peg.442 or 469596.3.peg.513

7. 2-dehydro-3-deoxy-phosphogluconate aldolase, EC 4.1.2.14
   4-hydroxy-2-oxoglutarate(2-) ⇌ glyoxylate + Pyruvate  (cytosol)
   Genes: 469596.3.peg.130 or 469596.3.peg.614 or 469596.3.peg.72

8. methylthioadenosine nucleosidase, EC 3.2.2.16
   5-Methylthioadenosine + H2O → 5-Methylthio-D-ribose + Adenine  (cytosol)
   Genes: 469596.3.peg.2607 or 469596.3.peg.3505

9. L-ProlineNADP+ 5-oxidoreductase, EC 1.5.1.2
   NADP+ + L-proline ⇌ 1-Pyrroline-5-carboxylate + 2 H+ + NADPH  (cytosol)
   Genes: 469596.3.peg.3364

10. L-ProlineNAD+ 5-Oxidoreductase, EC 1.5.1.2, 1.5.99.8
   NAD+ + L-proline → 1-Pyrroline-5-carboxylate + 2 H+ + NADH  (cytosol)
   Genes: 469596.3.peg.3364